GMP biosynthesis in Psophia crepitans

Class: Purine metabolism. Proteins placed by automatic annotation (unreviewed entries).

Sub-pathway: GMP from XMP (L-Gln route)
Step 1 of 1: GMP synthase (glutamine-hydrolyzing) (EC 6.3.5.2). Genes: Gmps (PSOCRE_R04885, A0A7K9XBW0)
  XMP + L-glutamine + ATP + H2O = GMP + L-glutamate + AMP + diphosphate + 2 H(+) [RHEA:11680]
